Organism: Arabidopsis thaliana
Source: MapMan bin assignment (MapMan store resource 532)

Genes assigned to this bin (1):
- EDA35 (temperature sensing protein-like protein)

MapMan bin: Cell division > DNA replication > preinitiation > MCM replicative DNA helicase complex > associated component BICE1
Identifier: 13.1.1.2.8
Parent bin: Cell division > DNA replication > preinitiation > MCM replicative DNA helicase complex
